# Lipid metabolism > phytosterol biosynthesis > plant sterol pathway > sterol C-22 desaturase

Organism: Lolium perenne
Source: MapMan bin assignment (PLAZA 5.0)

Genes assigned to this bin (5):
V3.Lp_chr4_0G22826 V3.Lp_chr3_0G3038 V3.Lp_scaffold_2720G4 V3.Lp_chr1_0G4872 V3.Lp_chr3_0G7586

Identifier: 5.5.1.9
Parent bin: Lipid metabolism > phytosterol biosynthesis > plant sterol pathway
